Carbohydrate-active enzymes of one genome, by CAZy family (locus or protein name [GenBank protein]).
Glycoside Hydrolases (GH) in 62 proteins; GlycosylTransferases (GT) in 65 proteins; Polysaccharide Lyases (PL) in 1 proteins; Carbohydrate Esterases (CE) in 6 proteins; Carbohydrate-Binding Modules (CBM) in 26 proteins

GH1 (1): J7W19_11435 [QTT73946.1]
GH3 (2): J7W19_00775 [QTT72157.1]; J7W19_21670 [QTT75641.1]
GH4 (2): J7W19_10905 [QTT73862.1]; J7W19_10315 [QTT73766.1]
GH5 (2): J7W19_29645 [QTT76996.1]; J7W19_21870 [QTT75672.1]
GH6 (1): J7W19_11565 [QTT73965.1]
GH13 (5): J7W19_08810 [QTT73510.1]; J7W19_25195 (TreY) [QTT76236.1]; J7W19_08830 [QTT73513.1]; J7W19_22635 (TreS) [QTT75803.1]; J7W19_22640 [QTT75804.1]
GH15 (1): J7W19_06725 [QTT73153.1]
GH18 (1): J7W19_01230 [QTT72233.1]
GH18+CBM16 (1): J7W19_30690 [QTT77174.1]
GH18+CBM5 (1): J7W19_31825 [QTT78225.1]
GH20 (2): J7W19_19995 [QTT75352.1]; J7W19_11985 [QTT74036.1]
GH23 (1): J7W19_18365 [QTT77908.1]
GH25 (2): J7W19_03880 [QTT72689.1]; J7W19_22060 [QTT75705.1]
GH31 (2): J7W19_04240 [QTT72746.1]; J7W19_06045 [QTT77613.1]
GH35 (1): J7W19_07775 [QTT73327.1]
GH38 (1): J7W19_29635 [QTT76995.1]
GH39 (1): J7W19_06435 [QTT73110.1]
GH46 (1): J7W19_31940 [QTT78230.1]
GH65 (2): J7W19_00290 [QTT72075.1]; J7W19_01875 [QTT72339.1]
GH77 (1): J7W19_10850 (MalQ) [QTT73852.1]
GH84+CBM32 (1): J7W19_10855 [QTT77728.1]
GH89 (1): J7W19_13025 [QTT74209.1]
GH92 (2): J7W19_24910 [QTT76188.1]; J7W19_28930 [QTT76865.1]
GH113 (1): J7W19_07820 [QTT73334.1]
GH114 (2): J7W19_02885 [QTT72522.1]; J7W19_31900 [QTT78227.1]
GH135 (1): J7W19_02890 [QTT72523.1]
GH176 (1): J7W19_24365 [QTT78049.1]
GH178 (1): J7W19_09490 [QTT73626.1]
GH184 (1): J7W19_21115 [QTT75547.1]
GHnc (10): J7W19_21340 [QTT75586.1]; J7W19_31495 [QTT77307.1]; J7W19_09540 [QTT73634.1]; J7W19_08740 [QTT73498.1]; J7W19_06915 [QTT73181.1]; J7W19_00940 [QTT72189.1]; J7W19_32190 [QTT77416.1]; J7W19_27430 [QTT76612.1]; J7W19_12750 [QTT74166.1]; J7W19_20655 [QTT75464.1]
GHnc+CBM50 (1): J7W19_12680 [QTT74152.1]
GT1 (9): J7W19_30645 [QTT77166.1]; J7W19_11085 [QTT73894.1]; J7W19_04630 [QTT72815.1]; J7W19_08910 [QTT73527.1]; J7W19_17705 (fragment) [QTT77893.1]; J7W19_32165 [QTT77411.1]; J7W19_02405 [QTT72437.1]; J7W19_20435 [QTT77959.1]; J7W19_31170 [QTT77254.1]
GT2 (18): J7W19_03560 [QTT72643.1]; J7W19_11555 [QTT73963.1]; J7W19_17780 [QTT77896.1]; J7W19_10025 [QTT73712.1]; J7W19_06520 [QTT73124.1]; J7W19_03025 [QTT77542.1]; J7W19_04405 [QTT72776.1]; J7W19_06415 [QTT73107.1]; J7W19_01770 [QTT72324.1]; J7W19_07835 [QTT73337.1]; J7W19_10610 [QTT73813.1]; J7W19_12380 [QTT74100.1]; J7W19_12130 [QTT74059.1]; J7W19_20095 [QTT75371.1]; J7W19_17650 (fragment) [QTT77890.1]; J7W19_15160 [QTT74551.1]; J7W19_12155 [QTT74063.1]; J7W19_12140 [QTT74061.1]
GT4 (15): J7W19_18700 (MshA) [QTT77918.1]; J7W19_21325 [QTT75583.1]; J7W19_01790 [QTT72328.1]; J7W19_17645 [QTT77889.1]; J7W19_06740 [QTT73156.1]; J7W19_09500 [QTT73628.1]; J7W19_12135 [QTT74060.1]; J7W19_20000 [QTT75353.1]; J7W19_05125 [QTT72899.1]; J7W19_08425 [QTT73444.1]; J7W19_06630 [QTT73138.1]; J7W19_25680 [QTT76319.1]; J7W19_13755 [QTT74327.1]; J7W19_02915 (PelF) [QTT72528.1]; J7W19_04310 [QTT72759.1]
GT9 (2): J7W19_01805 (fragment) [QTT77519.1]; J7W19_01780 [QTT72326.1]
GT20 (1): J7W19_18950 [QTT75173.1]
GT28 (1): J7W19_08140 (MurG) [QTT73392.1]
GT35 (1): J7W19_22650 (GlgP) [QTT75806.1]
GT39 (1): J7W19_12915 [QTT74189.1]
GT51 (5): J7W19_00860 [QTT72174.1]; J7W19_11725 [QTT73990.1]; J7W19_16200 [QTT74727.1]; J7W19_20710 [QTT75473.1]; J7W19_17380 [QTT74916.1]
GT75 (1): J7W19_02420 [QTT72440.1]
GT81 (1): J7W19_18955 [QTT75174.1]
GT87 (1): J7W19_09585 (fragment) [QTT77700.1]
GT119 (5): J7W19_08145 (FtsW) [QTT73393.1]; J7W19_10555 (RodA) [QTT73805.1]; J7W19_15855 [QTT74672.1]; J7W19_30720 [QTT77179.1]; J7W19_04335 [QTT72763.1]
GTnc (4): J7W19_06420 [QTT73108.1]; J7W19_27200 [QTT76574.1]; J7W19_01785 [QTT72327.1]; J7W19_12320 [QTT74089.1]
PL8 (1): J7W19_23170 [QTT75898.1]
CE4 (2): J7W19_13325 [QTT74254.1]; J7W19_22125 [QTT75715.1]
CE9 (1): J7W19_18915 (NagA) [QTT75167.1]
CE14 (2): J7W19_20490 (McA) [QTT75435.1]; J7W19_21010 (MshB) [QTT75527.1]
CEnc (1): J7W19_21940 [QTT75684.1]
CBM2+GH18 (2): J7W19_01370 [QTT72256.1]; J7W19_22285 [QTT78003.1]
CBM12+GH19 (1): J7W19_31920 [QTT78228.1]
CBM13 (10): J7W19_26315 [QTT76421.1]; J7W19_18690 [QTT75133.1]; J7W19_30540 [QTT77150.1]; J7W19_07190 [QTT73230.1]; J7W19_31015 [QTT78205.1]; J7W19_32070 [QTT78237.1]; J7W19_27415 (fragment) [QTT76609.1]; J7W19_20740 [QTT75478.1]; J7W19_11090 [QTT73895.1]; J7W19_02475 [QTT77533.1]
CBM16+GH18 (1): J7W19_20560 [QTT75447.1]
CBM35 (1): J7W19_18885 [QTT75161.1]
CBM48+GH13 (4): J7W19_22625 (GlgB) [QTT75801.1]; J7W19_25200 (GlgX) [QTT76237.1]; J7W19_22675 (GlgX) [QTT75810.1]; J7W19_25160 (TreZ) [QTT76230.1]
CBM50 (2): J7W19_12685 [QTT74153.1]; J7W19_30525 [QTT77148.1]
CBM50+CBM50+GH184 (1): J7W19_29040 [QTT76884.1]

Name of this entry: Streptomyces mobaraensis NBRC 13819 = DSM 40847.